# Pentose and glucuronate interconversions - Lachnoclostridium sp. YL32
KEGG pathway lacy00040
Organism: Lachnoclostridium sp. YL32 (Prokaryotes > Bacteria > Clostridia > Lachnoclostridium)
Derived from the reference map by orthology, which does not show that the pathway is active here.
Class: Metabolism > Carbohydrate metabolism

## Glucuronate degradation, glucuronate => pyruvate + glyceraldehyde-3P (module M00061, complete in this genome)
1) D-Glucuronate <=> D-Fructuronate (R01482, EC 5.3.1.12). Catalysed by glucuronate isomerase: A4V08_04900, A4V08_30790.
2) D-Fructuronate <=> D-Mannonate. D-Mannonate + NAD+ <=> D-Fructuronate + NADH + H+ (R02454, EC 1.1.1.57). Catalysed by fructuronate reductase: A4V08_04155.
3) D-Mannonate <=> 2-Dehydro-3-deoxy-D-gluconate. D-Mannonate <=> 2-Dehydro-3-deoxy-D-gluconate + H2O (R05606, EC 4.2.1.8). Catalysed by mannonate dehydratase: A4V08_08710, A4V08_19715; mannonate dehydratase: A4V08_34365.
4) 2-Dehydro-3-deoxy-D-gluconate <=> 2-Dehydro-3-deoxy-6-phospho-D-gluconate. ATP + 2-Dehydro-3-deoxy-D-gluconate <=> ADP + 2-Dehydro-3-deoxy-6-phospho-D-gluconate (R01541, EC 2.7.1.45). Catalysed by 2-dehydro-3-deoxygluconokinase: A4V08_04870, A4V08_04875.
5) 2-Dehydro-3-deoxy-6-phospho-D-gluconate <=> Pyruvate + D-Glyceraldehyde 3-phosphate. 2-Dehydro-3-deoxy-6-phospho-D-gluconate <=> D-Glyceraldehyde 3-phosphate + Pyruvate (R05605, EC 4.1.2.14). Catalysed by 2-dehydro-3-deoxyphosphogluconate aldolase / (4S)-4-hydroxy-2-oxoglutarate aldolase: A4V08_04880, A4V08_09285.

## Galacturonate degradation, bacteria, galacturonate => pyruvate + glyceraldehyde-3P (module M00631, complete in this genome)
1) D-Galacturonate <=> D-Tagaturonate (R01983, EC 5.3.1.12). Catalysed by glucuronate isomerase: A4V08_04900, A4V08_30790.
2) D-Tagaturonate => D-Altronate. D-Altronate + NAD+ <=> D-Tagaturonate + NADH + H+ (R02555, EC 1.1.1.58). Catalysed by tagaturonate reductase: A4V08_21370, A4V08_23555.
3) D-Altronate => 2-Dehydro-3-deoxy-D-gluconate. D-Altronate <=> 2-Dehydro-3-deoxy-D-gluconate + H2O (R01540, EC 4.2.1.7). Catalysed by altronate hydrolase: A4V08_04890.
4) 2-Dehydro-3-deoxy-D-gluconate <=> 2-Dehydro-3-deoxy-6-phospho-D-gluconate. Reaction R01541 (A4V08_04870, A4V08_04875), as in step 4 of module M00061.
5) 2-Dehydro-3-deoxy-6-phospho-D-gluconate <=> Pyruvate + D-Glyceraldehyde 3-phosphate. Reaction R05605 (A4V08_04880, A4V08_09285), as in step 5 of module M00061.

## Further reactions
  UDP-glucose <=> UDP-glucuronate. UDP-glucose + H2O + 2 NAD+ <=> UDP-glucuronate + 2 NADH + 2 H+ (R00286, EC 1.1.1.22). Catalysed by UDPglucose 6-dehydrogenase: A4V08_31900.
  beta-D-Glucuronoside => D-Glucuronate. H2O + beta-D-Glucuronoside <=> D-Glucuronate + Alcohol (R01478, EC 3.2.1.31). Catalysed by beta-glucuronidase: A4V08_05670, A4V08_11330.
  Xylitol <=> D-Xylulose. Xylitol + NAD+ <=> D-Xylulose + NADH + H+ (R01896, EC 1.1.1.14). Catalysed by L-iditol 2-dehydrogenase: A4V08_11480, A4V08_19465.
  D-Xylulose <=> D-Xylulose 5-phosphate. ATP + D-Xylulose <=> ADP + D-Xylulose 5-phosphate (R01639, EC 2.7.1.17). Catalysed by xylulokinase: A4V08_11280, A4V08_20600, A4V08_30180, A4V08_32800, A4V08_33470.
  Pectin => Pectate. Pectin + n H2O <=> n Methanol + Pectate (R02362, EC 3.1.1.11). Catalysed by pectinesterase: A4V08_34020.
  Digalacturonate => D-Galacturonate. Digalacturonate + H2O <=> 2 D-Galacturonate (R07413, EC 3.2.1.67). Catalysed by galacturan 1,4-alpha-galacturonidase: A4V08_02415.
  L-Gulonate <=> D-Fructuronate. L-Gulonate + NAD+ <=> D-Fructuronate + NADH + H+ (R10848, EC 1.1.1.380). Catalysed by L-gulonate 5-dehydrogenase: A4V08_34390.
  3-Dehydro-L-gulonate <=> (4R,5S)-4,5,6-Trihydroxy-2,3-dioxohexanoate. 3-Dehydro-L-gulonate + NAD+ <=> (4R,5S)-4,5,6-Trihydroxy-2,3-dioxohexanoate + NADH + H+ (R02637, EC 1.1.1.130). Catalysed by 3-dehydro-L-gulonate 2-dehydrogenase: A4V08_05145, A4V08_19720, A4V08_26375.
  3-Dehydro-L-gulonate <=> (4R,5S)-4,5,6-Trihydroxy-2,3-dioxohexanoate. 3-Dehydro-L-gulonate + NADP+ <=> (4R,5S)-4,5,6-Trihydroxy-2,3-dioxohexanoate + NADPH + H+ (R02639, EC 1.1.1.130). Catalysed by 3-dehydro-L-gulonate 2-dehydrogenase: A4V08_05145, A4V08_19720, A4V08_26375.
  3-Dehydro-L-gulonate => 3-Dehydro-L-gulonate 6-phosphate. 3-Dehydro-L-gulonate + ATP <=> 3-Dehydro-L-gulonate 6-phosphate + ADP (R07127, EC 2.7.1.53). Catalysed by L-xylulokinase: A4V08_11825.
  L-Xylulose <=> L-Xylulose 5-phosphate. ATP + L-Xylulose <=> ADP + L-Xylulose 5-phosphate (R01901, EC 2.7.1.53). Catalysed by L-xylulokinase: A4V08_11825.
  L-Xylulose <=> L-Xylulose 1-phosphate. ATP + L-Xylulose <=> ADP + L-Xylulose 1-phosphate (R01902, EC 2.7.1.5). Catalysed by rhamnulokinase: A4V08_05650, A4V08_19510, A4V08_30875.
  L-Xylulose 1-phosphate <=> Glycerone phosphate + Glycolaldehyde (R01785, EC 4.1.2.19). Catalysed by rhamnulose-1-phosphate aldolase: A4V08_05635.
  D-Xylose <=> D-Xylulose (R01432, EC 5.3.1.5). Catalysed by xylose isomerase: A4V08_06000, A4V08_18695.
  D-Xylulose <=> D-Lyxose (R01898, EC 5.3.1.15). Catalysed by D-lyxose ketol-isomerase: A4V08_08870.
  4-(4-Deoxy-alpha-D-gluc-4-enuronosyl)-D-galacturonate => 5-Dehydro-4-deoxy-D-glucuronate. 4-(4-Deoxy-alpha-D-gluc-4-enuronosyl)-D-galacturonate <=> 2 5-Dehydro-4-deoxy-D-glucuronate (R04382, EC 4.2.2.6). Catalysed by oligogalacturonide lyase: A4V08_24035.
  5-Dehydro-4-deoxy-D-glucuronate <=> (4S)-4,6-Dihydroxy-2,5-dioxohexanoate (R04383, EC 5.3.1.17). Catalysed by 4-deoxy-L-threo-5-hexosulose-uronate ketol-isomerase: A4V08_08695.
  Digalacturonate => 4-Deoxy-L-threo-hex-4-enopyranuronate. Digalacturonate <=> 4-Deoxy-L-threo-hex-4-enopyranuronate + D-Galacturonate (R13198, EC 4.2.2.6). Catalysed by oligogalacturonide lyase: A4V08_24035.
  4-Deoxy-L-threo-hex-4-enopyranuronate <=> 5-Dehydro-4-deoxy-D-glucuronate (R13196, EC 4.2.99.25). Catalysed by unsaturated pyranuronate lyase: A4V08_07155.
  2-Dehydro-3-deoxy-D-gluconate <=> (4S)-4,6-Dihydroxy-2,5-dioxohexanoate. 2-Dehydro-3-deoxy-D-gluconate + NAD+ <=> (4S)-4,6-Dihydroxy-2,5-dioxohexanoate + NADH + H+ (R01542, EC 1.1.1.127). Catalysed by 2-dehydro-3-deoxy-D-gluconate 5-dehydrogenase: A4V08_18560, A4V08_34395.
  D-Ribulose 5-phosphate <=> D-Xylulose 5-phosphate (R01529, EC 5.1.3.1). Catalysed by ribulose-phosphate 3-epimerase: A4V08_02570, A4V08_06590, A4V08_33465.
  D-Arabinose <=> D-Ribulose (R01577, EC 5.3.1.3). Catalysed by L-fucose/D-arabinose isomerase: A4V08_30870.
  D-Ribulose 1-phosphate <=> Glycerone phosphate + Glycolaldehyde (R12696, EC 4.1.2.17). Catalysed by L-fuculose-phosphate aldolase: A4V08_19515, A4V08_19790, A4V08_30880.
  L-Arabinose <=> L-Ribulose (R01761, EC 5.3.1.4). Catalysed by L-arabinose isomerase: A4V08_30070.
  L-Ribulose 5-phosphate <=> L-Xylulose 5-phosphate (R03244, EC 5.1.3.22). Catalysed by L-ribulose-5-phosphate 3-epimerase: A4V08_11885, A4V08_29825.
  L-Ribulose 5-phosphate <=> D-Xylulose 5-phosphate (R05850, EC 5.1.3.4). Catalysed by L-ribulose-5-phosphate 4-epimerase: araD (A4V08_11810), araD (A4V08_29835), A4V08_30080.
  D-Ribitol 5-phosphate <=> CDP-ribitol. CTP + D-Ribitol 5-phosphate <=> Diphosphate + CDP-ribitol (R02921, EC 2.7.7.40). Catalysed by D-ribitol-5-phosphate cytidylyltransferase: A4V08_30975.

## Modules complete in this genome
  Glucuronate degradation, glucuronate => pyruvate + glyceraldehyde-3P (M00061)
  Galacturonate degradation, bacteria, galacturonate => pyruvate + glyceraldehyde-3P (M00631)
